Path2Models BMID000000142517: Drug metabolism - other enzymes
Organism: Gorilla gorilla gorilla
30 reactions and 34 genes.
The model assigns no subsystems; reactions are grouped by the KEGG pathway of their KEGG reaction, so a group may be only a fragment of its pathway. Arrows are two-way because the pipeline did not curate directions.

- H(+) + 6-methylthiopurine + S-adenosyl-L-homocysteine <=> purine-6-thiol + S-adenosyl-L-methionine in the intracellular. S-Adenosyl-L-methionine:thiopurine S-methyltransferase (EC 2.1.1.67), encoded by TPMT.
- purine-6-thiol + 5-phosphoribosyl diphosphate <=> diphosphate(3-) + 6-Thioinosine 5'-monophosphate in the intracellular. 6-thioinosine 5'-monophosphate:diphosphate phospho-D-ribosyltransferase (EC 2.4.2.8), encoded by HPRT1.
- H(+) + S-adenosyl-L-homocysteine + 6-Methylthioinosine-5'-monophosphate <=> S-adenosyl-L-methionine + 6-Thioinosine 5'-monophosphate in the intracellular. S-adenosyl-L-methionine:6-thioinosine 5'-monophosphate S-methyltransferase (EC 2.1.1.67), encoded by TPMT.
- H2O + 6-Thioinosine-5'-triphosphate <=> H(+) + diphosphate(3-) + 6-Thioinosine 5'-monophosphate in the intracellular. inosine triphosphate pyrophosphatase (EC 3.6.1.19), encoded by ITPA.
- H2O + NAD(+) + 6-Thioinosine 5'-monophosphate <=> H(+) + NADH(2-) + 6-Thioxanthine 5'-monophosphate in the intracellular. 6-thioinosine 5'-monophosphate:NAD+ oxidoreductase (EC 1.1.1.205), encoded by IMPDH2 or IMPDH1.
- H2O + ATP + L-glutamine zwitterion + 6-Thioxanthine 5'-monophosphate <=> 2 H(+) + diphosphate(3-) + AMP + L-glutamate + 6-Thioguanosine monophosphate in the intracellular. 6-thioxanthine 5'-monophosphate:L-glutamine amido-ligase (AMP-forming) (EC 6.3.5.2), encoded by GMPS.
- H(+) + S-adenosyl-L-homocysteine + 6-Methylthioguanosine monophosphate <=> S-adenosyl-L-methionine + 6-Thioguanosine monophosphate in the intracellular. S-adenosyl-L-methionine:6-thioguanosine monophosphate S-methyltransferase (EC 2.1.1.67), encoded by TPMT.
- diphosphate(3-) + 6-Thioguanosine monophosphate <=> Thioguanine + 5-phosphoribosyl diphosphate in the intracellular. 6-thioguanosine monophosphate:diphosphate phospho-D-ribosyltransferase (EC 2.4.2.8), encoded by HPRT1.
- 6-methylthiopurine + 5-phosphoribosyl diphosphate <=> diphosphate(3-) + 6-Methylthioinosine-5'-monophosphate in the intracellular. 6-methylthiopurine 5'-monophosphate ribonucleotide:diphosphate phospho-D-ribosyltransferase (EC 2.4.2.8), encoded by HPRT1.
- 5-phosphoribosyl diphosphate + 5-FU <=> diphosphate(3-) + 5-Fluorouridine monophosphate in the intracellular. 5-fluorouridine monophosphate:diphosphate phospho-alpha-D-ribosyl-transferase (EC 2.4.2.10, 2.4.2.9), encoded by UMPS.
- ATP + 5-fluorouridine <=> ADP + 5-Fluorouridine monophosphate in the intracellular. ATP:5-fluorouridine 5'-phosphotransferase (EC 2.7.1.48), encoded by UCK1 or UCKL1.
- 2 hydrogen peroxide + 6-Thiourate <=> purine-6-thiol + 2 H2O + 2 dioxygen in the intracellular. 6-mercaptopurin:oxygen oxidoreductase (EC 1.17.3.2), encoded by XDH.
- Succinic aldehyde + H2O + an oxidized flavoprotein + 5-FU <=> a reduced flavoprotein + dioxygen + Tegafur in the intracellular. R08225 (EC 1.14.14.1), encoded by LOC101146638.
- glutaraldehyde + 2 H2O + 2 an oxidized flavoprotein + NPC <=> 2 a reduced flavoprotein + 2 dioxygen + Irinotecan in the intracellular. R08257 (EC 1.14.14.1), encoded by CYP3A43 or LOC101147010 or LOC101147362 or LOC101149513.
- APC <=> Irinotecan in the intracellular. R08256 (EC 1.14.14.1), encoded by CYP3A43 or LOC101147010 or LOC101147362 or LOC101149513.
- H2O + Irinotecan <=> SN-38 + 1,4'-Bipiperidine-1'-carboxylic acid in the intracellular. R08255 (EC 3.1.1.1), encoded by LOC101128088 or LOC101149966.
- H(+) + UDP + SN-38G <=> SN-38 + UDP-alpha-D-glucuronate(3-) in the intracellular. R08259 (EC 2.4.1.17), encoded by LOC101135156 or LOC101135980 or UGT2B4 or 101145906 or UGT1A6.
- H2O + SN-38G <=> D-glucopyranuronate + SN-38 in the intracellular. SN38 glucuronide glucuronosohydrolase (EC 3.2.1.31), encoded by GUSB.
- H2O + NPC <=> H(+) + 4-Amino-1-piperidinecarboxylic acid + SN-38 in the intracellular. R08258 (EC 3.1.1.1), encoded by LOC101128088 or LOC101149966.
- CoA + N'-acetylisoniazid <=> acetyl-CoA(4-) + isoniazide in the intracellular. acetyl-CoA: isoniazid N-acetyltransferase (EC 2.3.1.5), encoded by NAT1 or NAT2.
- CoA + N,N'-Diacetylhydrazine <=> acetyl-CoA(4-) + acetohydrazide in the intracellular. acetyl-CoA:acetylhydrazine N-acetyltransferase (EC 2.3.1.5), encoded by NAT1 or NAT2.
- 5-fluorouridine + phosphate <=> alpha-D-ribose 1-phosphate(2-) + 5-FU in the intracellular. 5-fluorouridine:phosphate alpha-D-ribosyltransferase (EC 2.4.2.3), encoded by UPP2 or UPP1.
- 2-deoxy-alpha-D-ribose 1-phosphate(2-) + 5-FU <=> 5-fluoro-2'-deoxyuridine + phosphate in the intracellular. 5-fluorodeoxyuridine:phosphate deoxy-alpha-D-ribosyltransferase (EC 2.4.2.4), encoded by 101138112.
- H(+) + F-dUMP + ADP <=> ATP + 5-fluoro-2'-deoxyuridine in the intracellular. ATP:5-fluorodeoxyuridine 5'-phosphotransferase (EC 2.7.1.21), encoded by TK2 or TK1.
- H(+) + NADPH + 5-FU <=> NADP(+) + 5,6-Dihydro-5-fluorouracil in the intracellular. 5,6-dihydro-5-fluorouracil:NADP+ 5-oxidoreductase (EC 1.3.1.1, 1.3.1.2), encoded by DPYD or DPYD.
- H2O + 5,6-Dihydro-5-fluorouracil <=> H(+) + 2-Fluoro-3-ureidopropionic acid in the intracellular. 5,6-dihydro-5-fluorouracil amidohydrolase (EC 3.5.2.2), encoded by DPYS.
- 2 H(+) + H2O + 2-Fluoro-3-ureidopropionic acid <=> alpha-Fluoro-beta-alanine + CO(2) + NH4(+) in the intracellular. alpha-fluoro-beta-ureidopropionic acid amidohydrolase (EC 3.5.1.6), encoded by UPB1.
- H2O + capecitabine <=> pentan-1-ol + CO(2) + 5'-Deoxy-5-fluorocytidine in the intracellular. capecitabine hydrolase (EC 3.1.1.1), encoded by LOC101128088 or LOC101149966.
- H(+) + H2O + 5'-Deoxy-5-fluorocytidine <=> NH4(+) + 5'-Deoxy-5-fluorouridine in the intracellular. 5'-deoxy-5-fluorocytidine aminohydrolase (EC 3.5.4.5), encoded by CDA.
- 5-deoxy-alpha-D-ribose 1-phosphate(2-) + 5-FU <=> 5'-Deoxy-5-fluorouridine + phosphate in the intracellular. 5'-deoxy-5-fluorouridine:phosphate deoxy-alpha-D-ribosyltransferase (EC 2.4.2.4), encoded by 101138112.

Genes: TPMT, HPRT1, GMPS, ITPA, XDH, NAT1, NAT2, UPP2, UPP1, 101138112, DPYD, DPYS, UPB1, UMPS, UCK1, UCKL1, TK2, TK1, IMPDH2, IMPDH1, LOC101146638, CDA, LOC101128088, LOC101149966, LOC101135156, LOC101135980, UGT2B4, 101145906, UGT1A6, CYP3A43, LOC101147010, LOC101147362, LOC101149513, GUSB